AGORA2 Dyadobacter fermentans DSM 18053: Lysine metabolism
Organism: Dyadobacter fermentans DSM 18053
15 reactions and 8 genes.

reaction | equation | compartment | EC | gene rule | PMID
3ABUTCOAL: 3-aminobutyryl-CoA ammonia-lyase | L-3-Aminobutyryl-CoA + proton -> crotonoyl-CoA(4-) + Ammonium | cytosol | 4.3.1.14 | g.1690.peg.1946 | -
4HTHDS: 4-hydroxy-tetrahydrodipicolinate synthase | L-Aspartate 4-semialdehyde + Pyruvate <-> 4-hydroxy-tetrahydrodipicolinate + Water + proton | cytosol | - | 471854.5.5252.peg | -
4HTHDR: 4-hydroxy-tetrahydrodipicolinate reductase | 4-hydroxy-tetrahydrodipicolinate + proton + Nicotinamide adenine dinucleotide - reduced <-> Water + Nicotinamide adenine dinucleotide + 2,3,4,5-Tetrahydrodipicolinate | cytosol | - | 471854.5.213.peg | -
DHDPRyr: Dihydrodipicolinate reductase (NADPH), reversible | 2,3-Dihydrodipicolinate + proton + Nicotinamide adenine dinucleotide phosphate - reduced <-> Nicotinamide adenine dinucleotide phosphate + 2,3,4,5-Tetrahydrodipicolinate | cytosol | 1.3.1.26 | - | -
THDPS: tetrahydrodipicolinate succinylase | Water + Succinyl-CoA + 2,3,4,5-Tetrahydrodipicolinate -> Coenzyme A + N-Succinyl-2-L-amino-6-oxoheptanedioate | cytosol | 2.3.1.117 | 471854.5.1071.peg | -
SDPTA: succinyldiaminopimelate transaminase | 2-Oxoglutarate + N-Succinyl-LL-2,6-diaminoheptanedioate <-> L-glutamate + N-Succinyl-2-L-amino-6-oxoheptanedioate | cytosol | 2.6.1.17 | 471854.5.4544_8.peg | -
APTNAT: 5-aminopentanoate:2-oxoglutarate aminotransferase | 5-Aminopentanoate + 2-Oxoglutarate <-> L-glutamate + 5-Oxopentanoate | cytosol | 2.6.1.48 | - | -
OXPTNDH: glutarate-semialdehyde:NAD+ oxidoreductase | Water + Nicotinamide adenine dinucleotide + 5-Oxopentanoate <-> Glutarate + 2 proton + Nicotinamide adenine dinucleotide - reduced | cytosol | 1.2.1.20 | - | -
GLCOAS: glutaryl-CoA synthetase | ATP + Coenzyme A + Glutarate -> ADP + glutaryl-CoA(5-) + hydrogenphosphate | cytosol | 6.2.1.6 | - | -
ACCOALYS2: Lysine biosynthesis AAA pathway 2/AcetylCoA to Lysine | N2-Acetyl-L-aminoadipyl-delta-phosphate + Nicotinamide adenine dinucleotide phosphate - reduced -> N2-Acetyl-L-aminoadipate semialdehyde + Nicotinamide adenine dinucleotide phosphate + hydrogenphosphate | cytosol | - | g.1690.peg.3132 | -
DAPDA: N-acetyl-L,L-diaminopimelate deacetylase | Water + N6-Acetyl-LL-2,6-diaminoheptanedioate <-> LL-2,6-Diaminoheptanedioate + Acetate | cytosol | 3.5.1.47 | 471854.5.5230_17.peg | -
DAPDC: diaminopimelate decarboxylase | meso-2,6-Diaminoheptanedioate + proton -> Carbon dioxide + L-lysine | cytosol | 4.1.1.20 | g.1690.peg.2181 | -
LYSDC: lysine decarboxylase | proton + L-lysine -> 1,5-Diaminopentane + Carbon dioxide | cytosol | 4.1.1.18 | - | -
DAPAT: Cadaverine aminotranferase | 1,5-Diaminopentane + 2-Oxoglutarate -> L-glutamate + Water + proton + Piperideine | cytosol | - | - | -
PPRDNDH: Piperideine dehydrogenase | 2 Water + Nicotinamide adenine dinucleotide + Piperideine -> 5-Aminopentanoate + proton + Nicotinamide adenine dinucleotide - reduced | cytosol | 1.5.1 | - | -

Genes: g.1690.peg.1946, 471854.5.213.peg, 471854.5.5252.peg, g.1690.peg.3132, 471854.5.5230_17.peg, g.1690.peg.2181, 471854.5.4544_8.peg, 471854.5.1071.peg